Lipoate biosynthesis in Isosphaera pallida ATCC 43644

Genome GCF_000186345.1 (Planctomycetota); 3 of 3 orthologous groups present.

- LipA, Lipoate synthase (COG0320; EC 2.8.1.8): ISOP_RS07215 (WP_013564228.1, 364 aa)
  [[Fe-S] cluster scaffold protein carrying a second [4Fe-4S](2+) cluster] + N(6)-octanoyl-L-lysyl-[protein] + 2 oxidized [2Fe-2S]-[ferredoxin] + 2 S-adenosyl-L-methionine + 4 H(+) = [[Fe-S] cluster scaffold protein] + N(6)-[(R)-dihydrolipoyl]-L-lysyl-[protein] + 4 Fe(3+) + 2 hydrogen sulfide + 2 5'-deoxyadenosine + 2 L-methionine + 2 reduced [2Fe-2S]-[ferredoxin]
- LipB, Lipoate-protein ligase B (COG0321; EC 2.3.1.181): ISOP_RS07210 (WP_013564227.1, 249 aa)
  octanoyl-[ACP] + L-lysyl-[protein] = N(6)-octanoyl-L-lysyl-[protein] + holo-[ACP] + H(+)
- LplA, Lipoate-protein ligase A (COG0095; EC 6.3.1.20): ISOP_RS13540 (WP_013565389.1, 309 aa), ISOP_RS17515 (WP_013566136.1, 292 aa)
  L-lysyl-[lipoyl-carrier protein] + (R)-lipoate + ATP = N(6)-[(R)-lipoyl]-L-lysyl-[lipoyl-carrier protein] + AMP + diphosphate + H(+)
